UMP biosynthesis via salvage pathway in Halarchaeum acidiphilum MH1-52-1

Class: Pyrimidine metabolism. Proteins placed by automatic annotation (unreviewed entries).

Sub-pathway: UMP from uracil
Step 1 of 1: uracil phosphoribosyltransferase (EC 2.4.2.9). Genes: upp (MBEHAL_0042, U2YRD8)
  UMP + diphosphate = 5-phospho-alpha-D-ribose 1-diphosphate + uracil [RHEA:13017]
